MapMan bin: Carbohydrate metabolism > galactose metabolism
Species: Aquilegia oxysepala
Database: MapMan bin assignment (PLAZA 5.0)
Identifier: 3.7
Parent bin: Carbohydrate metabolism
Child terms with annotated genes: Carbohydrate metabolism > galactose metabolism > D-galactokinase (2)

Carbohydrate metabolism > galactose metabolism > D-galactokinase (2):
Aqoxy2G02668, Aqoxy6G00955
